Pathway: RNA degradation - Myxococcus stipitatus
KEGG pathway msd03018
Organism: Myxococcus stipitatus (Prokaryotes > Bacteria > Myxococcota > Myxococcus)
The steps and any description are KEGG's general ones. This genome's genes are matched to them by orthology.
Only part of this genome's gene assignments is listed here.
Class: Genetic Information Processing > Folding, sorting and degradation

The correct processing, quality control and turnover of cellular RNA molecules are critical to many aspects in the expression of genetic information. In eukaryotes, two major pathways of mRNA decay exist and both pathways are initiated by poly(A) shortening of the mRNA. In the 5' to 3' pathway, this is followed by decapping which then permits the 5' to 3' exonucleolytic degradation of transcripts. In the 3' to 5' pathway, the exosome, a large multisubunit complex, plays a key role. The exosome exists in archaeal cells, too. In bacteria, endoribonuclease E, a key enzyme involved in RNA decay and processing, organizes a protein complex called degradosome. RNase E or R interacts with the phosphate-dependent exoribonuclease polynucleotide phosphorylase, DEAD-box helicases, and additional factors in the RNA-degrading complex.

Genes
* MYSTI_00050: polyphosphate kinase [K00937; EC 2.7.4.1]
* MYSTI_04983: enolase [K01689; EC 4.2.1.11]
* MYSTI_02865: transcription termination factor Rho [K03628]
* MYSTI_02242: ATP-dependent DNA helicase RecQ [K03654; EC 5.6.2.4]
* MYSTI_04141: DnaK family protein [K04043]
* MYSTI_07188: DnaK family protein [K04043]
